16bestgem Nannochloropsis gaditana: complex N-linked glycan biosynthesis (plants)
Organism: Microchloropsis gaditana
4 reactions and 6 genes.

1. (1->3)-(1->6)-mannosyl-oligosaccharide alpha-D-mannohydrolase
   2 H2O + Man5(GlcNAc)3-[protein] -> Man3(GlcNAc)3-[protein] + 2 α-D-mannopyranose  (cytosol)
   Genes: (Naga_101290g1 and Naga_103807g1 and Naga_101437g1) or (Naga_100652g1)

2. RXN-19006
   a β-D-GlcNAc-(1→2)-α-D-Man-(1→3)-[α-D-Man-(1→3)-[α-D-Man-(1→6)]-α-D-Man-(1→6)]-[β-D-Xyl-(1→2)]-β-D-Man-(1→4)-β-D-GlcNAc-(1→4)-α-D-GlcNAc-N-Asn-[protein] + 2 H2O -> a β-D-GlcNAc-(1→2)-α-D-Man-(1→3)-[α-D-Man-(1→6)]-[β-D-Xyl-(1→2)]-β-D-Man-(1→4)-β-D-GlcNAc-(1→4)-β-D-GlcNAc-N-Asn-[protein] + 2 α-D-mannopyranose  (cytosol)
   Genes: (Naga_101290g1 and Naga_103807g1 and Naga_101437g1) or (Naga_100652g1)

3. glycoprotein 3-alpha-l-fucosyltransferase a
   GDP-β-L-fucose + a β-D-GlcNAc-(1→2)-α-D-Man-(1→3)-[β-D-GlcNAc-(1→2)-α-D-Man-(1→6)]-[β-D-Xyl-(1→2)]-β-D-Man-(1→4)-β-D-GlcNAc-(1→4)-β-D-GlcNAc}-N-Asn-[protein] -> a β-D-GlcNAc-(1→2)-α-D-Man-(1→3)-[β-D-GlcNAc-(1→2)-α-D-Man-(1→6)]-[β-D-Xyl-(1→2)]-β-D-Man-(1→4)-β-D-GlcNAc-(1→4)-[α-L-Fuc-(1→3)]-β-D-GlcNAc}-N-Asn-[protein] + H+ + GDP  (cytosol)
   Genes: (Naga_100289g3) or (Naga_100467g1)

4. RXN-19011
   2 GDP-β-L-fucose + a β-D-Gal-(1→3)-β-D-GlcNAc-(1→2)-α-D-Man-(1→3)-[β-D-Gal-(1→3)-β-D-GlcNAc-(1→2)-α-D-Man-(1→6)]-[β-D-Xyl-(1→2)]-β-D-Man-(1→4)-β-D-GlcNAc-(1→4)-[α-L-Fuc-(1→3)]-β-D-GlcNAc-N-Asn-[protein] -> a β-D-Gal-(1→3)-[α-L-Fuc-(1→4)]-β-D-GlcNAc-(1→2)-α-D-Man-(1→3)-[β-D-Gal-(1→3)-[α-L-Fuc-(1→4)]-β-D-GlcNAc-(1→2)-α-D-Man-(1→6)]-[β-D-Xyl-(1→2)]-β-D-Man-(1→4)-β-D-GlcNAc-(1→4)-[α-L-Fuc-(1→3)]-β-D-GlcNAc-N-Asn-[protein] + 2 GDP + 2 H+  (cytosol)
   Genes: (Naga_100289g3) or (Naga_100467g1)